Pyruvate metabolism in Desulfobacula toluolica Tol2
Subsystem of EMBL GEMs Desulfobacula toluolica Tol2, a genome-scale metabolic model of Desulfobacula toluolica Tol2. It holds 5 reactions and 9 genes.
The model file names no subsystems; reactions are grouped by the subsystem or pathway that their identifiers have in BiGG, VMH, KEGG or MetaCyc, so a group may be only a fragment of its pathway.

1. Acetyl-CoA synthetase (ACS), EC 6.2.1.1
   Acetate + ATP + CoA → Acetyl-CoA + AMP + Diphosphate  (cytosol)
   Genes: WP_014956046.1 or WP_014958503.1

2. Alcohol dehydrogenase (ethanol) (ALCD2x), EC 1.1.1.71
   Ethanol + NAD+ ⇌ Acetaldehyde + H+ + NADH  (cytosol)
   Genes: WP_014958179.1 or WP_014958183.1

3. Lactate racemase (LacR), EC 5.1.2.1
   L-Lactate ⇌ D-Lactate  (cytosol)
   Genes: WP_014956643.1

4. Oxaloacetate decarboxylase (OAADC), EC 4.1.1.3
   H+ + Oxaloacetate → CO2 + Pyruvate  (cytosol)
   Genes: WP_014958477.1 or (WP_014956512.1 and WP_014958477.1)

5. Pyruvate formate lyase (PFL), EC 2.3.1.54
   CoA + Pyruvate → Acetyl-CoA + Formate  (cytosol)
   Genes: WP_014958601.1 and WP_051012445.1

Genes: WP_014956046.1, WP_014958503.1, WP_014958179.1, WP_014958183.1, WP_014956643.1, WP_014958477.1, WP_014956512.1, WP_014958601.1, WP_051012445.1